GMP biosynthesis in Agrococcus pavilionensis RW1

Class: Purine metabolism. Proteins placed by automatic annotation (unreviewed entries).

Sub-pathway: GMP from XMP (L-Gln route)
Step 1 of 1: GMP synthase (glutamine-hydrolyzing) (EC 6.3.5.2). Genes: guaA (L332_05125, U1LA08)
  XMP + L-glutamine + ATP + H2O = GMP + L-glutamate + AMP + diphosphate + 2 H(+) [RHEA:11680]
